Pentose phosphate pathway in Cryoendolithus antarcticus

Class: Carbohydrate degradation. Proteins placed by automatic annotation (unreviewed entries).

Sub-pathway: D-ribose 5-phosphate from D-ribulose 5-phosphate (non-oxidative stage)
Step 1 of 1: ribose-5-phosphate isomerase (EC 5.3.1.6). Genes: B0A48_13998 (A0A1V8SMN6), B0A48_04938 (A0A1V8TDT4)
  aldehydo-D-ribose 5-phosphate = D-ribulose 5-phosphate [RHEA:14657]

Sub-pathway: D-glyceraldehyde 3-phosphate and beta-D-fructose 6-phosphate from D-ribose 5-phosphate and D-xylulose 5-phosphate (non-oxidative stage)
Step 2 of 3: transaldolase (EC 2.2.1.2). Genes: B0A48_11019 (A0A1V8SZL8), B0A48_08688 (A0A1V8T432)
  D-sedoheptulose 7-phosphate + D-glyceraldehyde 3-phosphate = D-erythrose 4-phosphate + beta-D-fructose 6-phosphate [RHEA:17053]

Sub-pathway: D-ribulose 5-phosphate from D-glucose 6-phosphate (oxidative stage)
Step 1 of 3: glucose-6-phosphate dehydrogenase (NADP(+)) (EC 1.1.1.49); glucose-6-phosphate dehydrogenase [NAD(P)(+)] (EC 1.1.1.363). Genes: B0A48_10155 (A0A1V8SWS6), B0A48_09439 (A0A1V8SZD4)
  D-glucose 6-phosphate + NADP(+) = 6-phospho-D-glucono-1,5-lactone + NADPH + H(+) [RHEA:15841]
Step 2 of 3: 6-phosphogluconolactonase (EC 3.1.1.31). Genes: B0A48_13286 (A0A1V8SPH0), B0A48_02066 (A0A1V8TMR6)
  6-phospho-D-glucono-1,5-lactone + H2O = 6-phospho-D-gluconate + H(+) [RHEA:12556]
Step 3 of 3: phosphogluconate dehydrogenase (NADP(+)-dependent, decarboxylating) (EC 1.1.1.44). Genes: B0A48_14987 (A0A1V8SJ32), B0A48_03259 (A0A1V8TJZ0)
  6-phospho-D-gluconate + NADP(+) = D-ribulose 5-phosphate + CO2 + NADPH [RHEA:10116]

Sub-pathway: D-xylulose 5-phosphate from D-ribulose 5-phosphate (non-oxidative stage)
Step 1 of 1: ribulose-phosphate 3-epimerase (EC 5.1.3.1). Genes: B0A48_10894 (A0A1V8SYQ1), B0A48_08825 (A0A1V8T495)
  D-ribulose 5-phosphate = D-xylulose 5-phosphate [RHEA:13677]
